DTDP-L-rhamnose biosynthesis in Allopontixanthobacter confluentis

Class: Carbohydrate biosynthesis. Proteins placed by automatic annotation (unreviewed entries).

Member: dTDP-4-dehydrorhamnose reductase (EC 1.1.1.133). Genes: GRI44_10355 (A0A6L7GGU5)
  dTDP-beta-L-rhamnose + NADP(+) = dTDP-4-dehydro-beta-L-rhamnose + NADPH + H(+) [RHEA:21796]
